# PANX1
Organism: Homo sapiens
Modification: phosphorylation
Evidence: text mining, prediction, high-throughput screens or automatic expansion of pathway diagrams; not curated as such by hand; the effect may be indirect
Protein name: Pannexin-1

Proteins and sites reported downstream:
- PANX1: Tyr199 [REACH; PMID 30814251]